Protoheme degradation in Gorilla gorilla gorilla

Class: Porphyrin-containing compound metabolism. Proteins placed by automatic annotation (unreviewed entries).

Member: biliverdin reductase (EC 1.3.1.24). Genes: BLVRA (G3QH85)
  (4Z,15Z)-bilirubin IXalpha + NADP(+) = biliverdin IXalpha + NADPH + H(+) [RHEA:15793]
  (4Z,15Z)-bilirubin IXalpha + NAD(+) = biliverdin IXalpha + NADH + H(+) [RHEA:15797]
Member: biliverdin reductase (EC 1.3.1.24). Genes: BLVRA (A0A2I2Z6L1)
  (4Z,15Z)-bilirubin IXalpha + NAD(+) = biliverdin IXalpha + NADH + H(+) [RHEA:15797]
  (4Z,15Z)-bilirubin IXalpha + NADP(+) = biliverdin IXalpha + NADPH + H(+) [RHEA:15793]
